Urate degradation in Xanthomonas pisi

Class: Purine metabolism. Proteins placed by automatic annotation (unreviewed entries).

Sub-pathway: (S)-allantoin from urate
Step 3 of 3: 2-oxo-4-hydroxy-4-carboxy-5-ureidoimidazoline decarboxylase (EC 4.1.1.97). Genes: uraD (XpiCFBP4643_10090, A0A2S7D3G9)
  5-hydroxy-2-oxo-4-ureido-2,5-dihydro-1H-imidazole-5-carboxylate + H(+) = (S)-allantoin + CO2 [RHEA:26301]
